PHAs Metabolism in Nitrosomonas eutropha C91
Subsystem of EMBL GEMs Nitrosomonas eutropha C91, a genome-scale metabolic model of Nitrosomonas eutropha C91. It holds 10 reactions and 1 gene.
The model file names no subsystems; reactions are grouped by the subsystem or pathway that their identifiers have in BiGG, VMH, KEGG or MetaCyc, so a group may be only a fragment of its pathway.

1. 3 Hydroxyacyl ACPCoA Transacylase
   (R)-3-Hydroxydecanoyl-[acyl-carrier protein] + CoA ⇌ Acyl carrier protein + (R)-Hydroxydecanoyl-CoA  (cytosol)

2. 3 Hydroxyacyl ACPCoA Transacylase
   (R)-3-Hydroxydodecanoyl-[acyl-carrier protein] + CoA ⇌ Acyl carrier protein + (R)-3-Hydroxydodecanoyl-CoA  (cytosol)

3. 3 Hydroxyacyl ACPCoA Transacylase
   (R)-3-Hydroxytetradecanoyl-[acyl-carrier protein] + CoA ⇌ Acyl carrier protein + (R)-3-hydroxytetradecanoyl-coa  (cytosol)

4. 3 Hydroxyacyl ACPCoA Transacylase
   (R)-3-Hydroxyhexanoyl-[acyl-carrier protein] + CoA ⇌ Acyl carrier protein + (R)-Hydroxyhexanoyl-CoA  (cytosol)

5. 3 Hydroxyacyl ACPCoA Transacylase
   (R)-3-Hydroxyoctanoyl-[acyl-carrier protein] + CoA ⇌ Acyl carrier protein + (R)-Hydroxyoctanoyl-CoA  (cytosol)

6. 3R  3 Hydroxyacyl CoANADP oxidoreductase, EC 1.1.1.36
   3-Oxooctanoyl-CoA + H+ + NADPH ⇌ NADP+ + (R)-Hydroxyoctanoyl-CoA  (cytosol)
   Genes: WP_011633587.1

7. 3R  3 Hydroxyacyl CoANADP oxidoreductase, EC 1.1.1.36
   3-Oxohexanoyl-CoA + H+ + NADPH ⇌ NADP+ + (R)-Hydroxyhexanoyl-CoA  (cytosol)
   Genes: WP_011633587.1

8. 3R  3 Hydroxyacyl CoANADP oxidoreductase, EC 1.1.1.36
   3-Oxotetradecanoyl-CoA + H+ + NADPH ⇌ NADP+ + (R)-3-hydroxytetradecanoyl-coa  (cytosol)
   Genes: WP_011633587.1

9. R  Hydroxyacyl CoANADP oxidoreductase
   3-Oxododecanoyl-CoA + H+ + NADPH ⇌ NADP+ + (R)-3-Hydroxydodecanoyl-CoA  (cytosol)
   Genes: WP_011633587.1

10. 3R  3 Hydroxyacyl CoANADP oxidoreductase, EC 1.1.1.36
   3-Oxodecanoyl-CoA + H+ + NADPH ⇌ NADP+ + (R)-Hydroxydecanoyl-CoA  (cytosol)
   Genes: WP_011633587.1